Cellulose degradation in Ceratocystis fimbriata CBS 114723

Class: Glycan metabolism. Proteins placed by automatic annotation (unreviewed entries).

Other members. Genes: bglM (CFIMG_007073RA, A0A2C5WR72), bglI (CFIMG_006326RA, A0A2C5WTP6), bglE (CFIMG_006261RA, A0A2C5WXA2)
